L-proline biosynthesis in Flavobacterium segetis

Class: Amino-acid biosynthesis. Proteins placed by automatic annotation (unreviewed entries).

Sub-pathway: L-glutamate 5-semialdehyde from L-glutamate
Step 1 of 2: glutamate 5-kinase (EC 2.7.2.11). Genes: proB (SAMN05444396_1064, A0A1M5HYI1)
  L-glutamate + ATP = L-glutamyl 5-phosphate + ADP [RHEA:14877]
Step 2 of 2: glutamate-5-semialdehyde dehydrogenase (EC 1.2.1.41). Genes: proA (SAMN05444396_1065, A0A1M5HYS3)
  L-glutamate 5-semialdehyde + phosphate + NADP(+) = L-glutamyl 5-phosphate + NADPH + H(+) [RHEA:19541]

Sub-pathway: L-proline from L-glutamate 5-semialdehyde
Step 1 of 1: pyrroline-5-carboxylate reductase (EC 1.5.1.2). Genes: proC (SAMN05444396_102400, A0A1M5FHT3)
  L-proline + NAD(+) = (S)-1-pyrroline-5-carboxylate + NADH + 2 H(+) [RHEA:14105]
  L-proline + NADP(+) = (S)-1-pyrroline-5-carboxylate + NADPH + 2 H(+) [RHEA:14109]

Not placed at a step:
Other members. Genes: SAMN05444396_1134 (A0A1M5JTP8)
